Organism: Alkalibaculum bacchi. Proteins placed by automatic annotation (unreviewed entries).

Sub-pathway: L-cysteine from L-serine
Step 2 of 2: cysteine synthase (EC 2.5.1.47). Genes: DES36_10413 (A0A366IBZ3)
  O-acetyl-L-serine + hydrogen sulfide = L-cysteine + acetate [RHEA:14829]

Pathway: L-cysteine biosynthesis (amino-acid biosynthesis) in Alkalibaculum bacchi.
